Gut microbiome atlas model msp_1661: Aminoacyl-tRNA biosynthesis
Organism: unclassified Acholeplasmatales (metagenomic species pangenome msp_1661)
12 reactions.
The model file names no subsystems; reactions are grouped by the subsystem or pathway that their identifiers have in BiGG, VMH, KEGG or MetaCyc, so a group may be only a fragment of its pathway.

- ATP + H+ + L-Tyrosine + tRNA(Tyr) → PPi + AMP + L-Tyrosyl-tRNA(Tyr) in the cytosol. L-Tyrosine:tRNA(Tyr) ligase (AMP-forming) (EC 6.1.1.1), no gene assigned.
- ATP + L-Arginine + H+ + tRNA(Arg) → PPi + AMP + L-Arginyl-tRNA in the cytosol. L-Arginine:tRNA(Arg) ligase (AMP-forming) (EC 6.1.1.19), no gene assigned.
- ATP + H+ + L-Cysteine + tRNA(Cys) → PPi + AMP + L-Cysteinyl-tRNA(Cys) in the cytosol. L-Cysteine:tRNA(Cys) ligase (AMP-forming) (EC 6.1.1.16), no gene assigned.
- ATP + L-Glutamine + H+ + tRNA(Gln) → PPi + AMP + Gln-tRNA(Gln) in the cytosol. L-Glutamine:tRNA(Gln) ligase (AMP-forming) (EC 6.1.1.18), no gene assigned.
- ATP + H+ + L-Isoleucine + tRNA(Ile) → PPi + AMP + L-Isoleucyl-tRNA(Ile) in the cytosol. L-Isoleucine:tRNA(Ile) ligase (AMP-forming) (EC 6.1.1.5), no gene assigned.
- ATP + H+ + L-Leucine + tRNA(Leu) → PPi + AMP + L-Leucyl-tRNA in the cytosol. L-Leucine:tRNA(Leu) ligase (AMP-forming) (EC 6.1.1.4), no gene assigned.
- ATP + L-Methionine + H+ + tRNA(Met) → PPi + AMP + L-Methionyl-tRNA in the cytosol. L-Methionine:tRNAMet ligase (AMP-forming) (EC 6.1.1.10), no gene assigned.
- ATP + H+ + L-Proline + tRNA(Pro) → PPi + AMP + L-Prolyl-tRNA(Pro) in the cytosol. L-Proline:tRNA(Pro) ligase (AMP-forming) (EC 6.1.1.15), no gene assigned.
- ATP + L-Serine + tRNA(Ser) → PPi + AMP + L-Seryl-tRNA(Ser) in the cytosol. L-Serine:tRNA(Ser) ligase (AMP-forming) (EC 6.1.1.11), no gene assigned.
- ATP + L-Threonine + tRNA(Thr) → PPi + AMP + L-Threonyl-tRNA(Thr) in the cytosol. L-Threonine:tRNA(Thr) ligase (AMP-forming) (EC 6.1.1.3), no gene assigned.
- ATP + H+ + L-Valine + tRNA(Val) → PPi + AMP + L-Valyl-tRNA(Val) in the cytosol. L-Valine:tRNAVal ligase (AMP-forming) (EC 6.1.1.9), no gene assigned.
- ATP + L-Aspartate + H+ + tRNA(Asp) → PPi + AMP + L-Aspartyl-tRNA(Asp) in the cytosol. L-Aspartate:tRNA(Asp) ligase (AMP-forming) (EC 6.1.1.12, 6.1.1.23), no gene assigned.